AGORA2 Haemophilus haemolyticus HK386: Fatty acid synthesis
Organism: Haemophilus haemolyticus HK386
102 reactions and 8 genes.
Reactions are grouped by the subsystem they have in other AGORA2 strains.

1. enoyl-[acyl-carrier-protein] reductase (NADH) (n-C10:0), EC 1.3.1.9
   H+ + NADH + trans-Dec-2-enoyl-[acyl-carrier protein] -> Decanoyl-ACP (n-C10:0ACP) + NAD+  (cytoplasm)
   Genes: HMPREF1053_RS05080

2. 3-oxoacyl-[acyl-carrier-protein] synthase (n-C12:0), EC 2.3.1.41
   Decanoyl-ACP (n-C10:0ACP) + H+ + Malonyl-[acyl-carrier protein] -> 3-Oxododecanoyl-[acyl-carrier protein] + acyl carrier protein + CO2  (cytoplasm)
   Genes: (HMPREF1053_RS02320 and unknown gene) or HMPREF1053_RS05845

3. 3-oxoacyl-[acyl-carrier-protein] reductase (n-C12:0), EC 1.1.1.100
   3-Oxododecanoyl-[acyl-carrier protein] + H+ + NADPH <-> (R)-3-Hydroxydodecanoyl-[acyl-carrier protein] + NADP+  (cytoplasm)
   Genes: HMPREF1053_RS02330

4. Fatty-acyl-ACP synthase (n-C14:0ACP), reversed
   acyl carrier protein + CO2 + H2O + Myristoyl-ACP (n-C14:0ACP) + 2 NADP+ -> Dodecanoyl-ACP (n-C12:0ACP) + 3 H+ + Malonyl-[acyl-carrier protein] + 2 NADPH  (cytoplasm)

5. 3-oxoacyl-[acyl-carrier-protein] synthase (n-C14:0), EC 2.3.1.41
   Dodecanoyl-ACP (n-C12:0ACP) + H+ + Malonyl-[acyl-carrier protein] -> 3-Oxotetradecanoyl-[acyl-carrier protein] + acyl carrier protein + CO2  (cytoplasm)
   Genes: (unknown gene and HMPREF1053_RS02320) or HMPREF1053_RS05845

6. 3-oxoacyl-[acyl-carrier-protein] reductase (n-C14:0), EC 1.1.1.100
   3-Oxotetradecanoyl-[acyl-carrier protein] + H+ + NADPH <-> (R)-3-Hydroxytetradecanoyl-[acyl-carrier protein] + NADP+  (cytoplasm)
   Genes: HMPREF1053_RS02330

7. 3-oxoacyl-[acyl-carrier-protein] synthase (n-C10:0), EC 2.3.1.41
   H+ + Malonyl-[acyl-carrier protein] + Octanoyl-ACP (n-C8:0ACP) -> 3-Oxodecanoyl-[acyl-carrier protein] + acyl carrier protein + CO2  (cytoplasm)
   Genes: (unknown gene and HMPREF1053_RS02320) or HMPREF1053_RS05845

8. 3-oxoacyl-[acyl-carrier-protein] reductase (n-C10:0), EC 1.1.1.100
   3-Oxodecanoyl-[acyl-carrier protein] + H+ + NADPH <-> (R)-3-Hydroxydecanoyl-[acyl-carrier protein] + NADP+  (cytoplasm)
   Genes: HMPREF1053_RS02330

9. 10-methyl-undecanoyl-ACPmalonyl-[acyl-carrier-protein] C-acyltransferase (decarboxylating), EC 2.3.1.41
   10-methyl-undecanoyl-ACP + H+ + Malonyl-[acyl-carrier protein] -> 12-methyl-3-oxo-tridecanoyl-ACP + acyl carrier protein + CO2  (cytoplasm)
   Genes: HMPREF1053_RS02320 and unknown gene

10. 12-methyl-3-oxo-tridecanoyl-ACPNADP+ oxidoreductase, EC 1.1.1.100
   12-methyl-3-oxo-tridecanoyl-ACP + H+ + NADPH <-> 12-methyl-3-hydroxy-tridecanoyl-ACP + NADP+  (cytoplasm)
   Genes: HMPREF1053_RS02330

11. 10-methyl-dodecanoyl-ACPmalonyl-[acyl-carrier-protein] C-acyltransferase (decarboxylating), EC 2.3.1.41
   10-methyl-dodecanoyl-ACP + H+ + Malonyl-[acyl-carrier protein] -> 12-methyl-3-oxo-tetra-decanoyl-ACP + acyl carrier protein + CO2  (cytoplasm)
   Genes: unknown gene and HMPREF1053_RS02320

12. 12-methyl-3-oxo-tetra-decanoyl-ACPNADP+ oxidoreductase, EC 1.1.1.100
   12-methyl-3-oxo-tetra-decanoyl-ACP + H+ + NADPH <-> 12-methyl-3-hydroxy-tetra-decanoyl-ACP + NADP+  (cytoplasm)
   Genes: HMPREF1053_RS02330

13. 12-methyl-3-hydroxy-tetra-decanoyl-ACP hydro-lyase, EC 4.2.1.59
   12-methyl-3-hydroxy-tetra-decanoyl-ACP -> 12-methyl-trans-tetra-dec-2-enoyl-ACP + H2O  (cytoplasm)

14. 12-methyl-trans-tetra-dec-2-enoyl-ACPNAD+ oxidoreductase (A-specific), EC 1.3.1.9
   12-methyl-trans-tetra-dec-2-enoyl-ACP + H+ + NADH -> 12-methyl-tetra-decanoyl-ACP + NAD+  (cytoplasm)
   Genes: HMPREF1053_RS05080

15. 12-methyl-tetra-decanoyl-ACPmalonyl-[acyl-carrier-protein] C-acyltransferase (decarboxylating), EC 2.3.1.41
   12-methyl-tetra-decanoyl-ACP + H+ + Malonyl-[acyl-carrier protein] -> 14-methyl-3-oxo-hexa-decanoyl-ACP + acyl carrier protein + CO2  (cytoplasm)
   Genes: unknown gene and HMPREF1053_RS02320

16. 14-methyl-3-oxo-hexa-decanoyl-ACPNADP+ oxidoreductase, EC 1.1.1.100
   14-methyl-3-oxo-hexa-decanoyl-ACP + H+ + NADPH <-> 14-methyl-3-hydroxy-hexa-decanoyl-ACP + NADP+  (cytoplasm)
   Genes: HMPREF1053_RS02330

17. 14-methyl-3-hydroxy-hexa-decanoyl-ACP hydro-lyase, EC 4.2.1.59
   14-methyl-3-hydroxy-hexa-decanoyl-ACP -> 14-methyl-trans-hexa-dec-2-enoyl-ACP + H2O  (cytoplasm)

18. 14-methyl-trans-hexa-dec-2-enoyl-ACPNAD+ oxidoreductase (A-specific), EC 1.3.1.9
   14-methyl-trans-hexa-dec-2-enoyl-ACP + H+ + NADH -> 14-methyl-hexa-decanoyl-ACP + NAD+  (cytoplasm)
   Genes: HMPREF1053_RS05080

19. 11-methyl-dodecanoyl-ACPmalonyl-[acyl-carrier-protein] C-acyltransferase (decarboxylating), EC 2.3.1.41
   11-methyl-dodecanoyl-ACP + H+ + Malonyl-[acyl-carrier protein] -> 13-methyl-3-oxo-tetra-decanoyl-ACP + acyl carrier protein + CO2  (cytoplasm)
   Genes: HMPREF1053_RS02320 and unknown gene

20. 13-methyl-3-oxo-tetra-decanoyl-ACPNADP+ oxidoreductase, EC 1.1.1.100
   13-methyl-3-oxo-tetra-decanoyl-ACP + H+ + NADPH <-> 13-methyl-3-hydroxy-tetra-decanoyl-ACP + NADP+  (cytoplasm)
   Genes: HMPREF1053_RS02330

21. 13-methyl-3-hydroxy-tetra-decanoyl-ACP hydro-lyase, EC 4.2.1.59
   13-methyl-3-hydroxy-tetra-decanoyl-ACP -> 13-methyl-trans-tetra-dec-2-enoyl-ACP + H2O  (cytoplasm)

22. 13-methyl-trans-tetra-dec-2-enoyl-ACPNAD+ oxidoreductase (A-specific), EC 1.3.1.9
   13-methyl-trans-tetra-dec-2-enoyl-ACP + H+ + NADH -> 13-methyl-tetra-decanoyl-ACP + NAD+  (cytoplasm)
   Genes: HMPREF1053_RS05080

23. 13-methyl-tetra-decanoyl-ACPmalonyl-[acyl-carrier-protein] C-acyltransferase (decarboxylating), EC 2.3.1.41
   13-methyl-tetra-decanoyl-ACP + H+ + Malonyl-[acyl-carrier protein] -> 15-methyl-3-oxo-hexa-decanoyl-ACP + acyl carrier protein + CO2  (cytoplasm)
   Genes: unknown gene and HMPREF1053_RS02320

24. 15-methyl-3-oxo-hexa-decanoyl-ACPNADP+ oxidoreductase, EC 1.1.1.100
   15-methyl-3-oxo-hexa-decanoyl-ACP + H+ + NADPH <-> 15-methyl-3-hydroxy-hexa-decanoyl-ACP + NADP+  (cytoplasm)
   Genes: HMPREF1053_RS02330

25. 15-methyl-3-hydroxy-hexa-decanoyl-ACP hydro-lyase, EC 4.2.1.59
   15-methyl-3-hydroxy-hexa-decanoyl-ACP -> 15-methyl-trans-hexa-dec-2-enoyl-ACP + H2O  (cytoplasm)

26. 15-methyl-trans-hexa-dec-2-enoyl-ACPNAD+ oxidoreductase (A-specific), EC 1.3.1.9
   15-methyl-trans-hexa-dec-2-enoyl-ACP + H+ + NADH -> 15-methyl-hexa-decanoyl-ACP + NAD+  (cytoplasm)
   Genes: HMPREF1053_RS05080

27. 12-methyl-tridecanoyl-ACPmalonyl-[acyl-carrier-protein] C-acyltransferase (decarboxylating), EC 2.3.1.41
   12-methyl-tridecanoyl-ACP + H+ + Malonyl-[acyl-carrier protein] -> 14-methyl-3-oxo-pentadecanoyl-ACP + acyl carrier protein + CO2  (cytoplasm)
   Genes: HMPREF1053_RS02320 and unknown gene

28. 14-methyl-3-oxo-pentadecanoyl-ACPNADP+ oxidoreductase, EC 1.1.1.100
   14-methyl-3-oxo-pentadecanoyl-ACP + H+ + NADPH <-> 14-methyl-3-hydroxy-pentadecanoyl-ACP + NADP+  (cytoplasm)
   Genes: HMPREF1053_RS02330

29. 3-oxoacyl-[acyl-carrier-protein] synthase (n-C16:0), EC 2.3.1.41
   H+ + Malonyl-[acyl-carrier protein] + Myristoyl-ACP (n-C14:0ACP) -> 3-Oxohexadecanoyl-[acyl-carrier protein] + acyl carrier protein + CO2  (cytoplasm)
   Genes: (HMPREF1053_RS02320 and unknown gene) or HMPREF1053_RS05845

30. 3-oxoacyl-[acyl-carrier-protein] reductase (n-C16:0), EC 1.1.1.100
   3-Oxohexadecanoyl-[acyl-carrier protein] + H+ + NADPH <-> R-3-hydroxypalmitoyl-[acyl-carrier protein] + NADP+  (cytoplasm)
   Genes: HMPREF1053_RS02330

31. 3-oxoacyl-[acyl-carrier-protein] synthase (n-C18:0), EC 2.3.1.41
   H+ + Malonyl-[acyl-carrier protein] + Palmitoyl-ACP (n-C16:0ACP) -> 3-Oxooctadecanoyl-[acyl-carrier protein] + acyl carrier protein + CO2  (cytoplasm)
   Genes: HMPREF1053_RS02320 and unknown gene

32. 3-oxoacyl-[acyl-carrier-protein] reductase (n-C18:0), EC 1.1.1.100
   3-Oxooctadecanoyl-[acyl-carrier protein] + H+ + NADPH <-> (R)-3-Hydroxyoctadecanoyl-[acyl-carrier protein] + NADP+  (cytoplasm)
   Genes: HMPREF1053_RS02330

33. 2-methylpropionyl-ACPmalonyl-[acyl-carrier-protein] C-acyltransferase (decarboxylating), EC 2.3.1.41
   2-methylpropionyl-ACP,isobutyryl-ACP + H+ + Malonyl-[acyl-carrier protein] -> 4-methyl-3-oxo-pentanoyl-ACP + acyl carrier protein + CO2  (cytoplasm)
   Genes: unknown gene and HMPREF1053_RS02320

34. 4-methyl-3-oxo-pentanoyl-ACPNADP+ oxidoreductase, EC 1.1.1.100
   4-methyl-3-oxo-pentanoyl-ACP + H+ + NADPH <-> 4-methyl-3-hydroxy-pentanoyl-ACP + NADP+  (cytoplasm)
   Genes: HMPREF1053_RS02330

35. 3-methylbutanoyl-ACPmalonyl-[acyl-carrier-protein] C-acyltransferase (decarboxylating), EC 2.3.1.41
   3-methylbutanoyl-ACP,isovaleryl-ACP + H+ + Malonyl-[acyl-carrier protein] -> 5-methyl-3-oxo-hexanoyl-ACP + acyl carrier protein + CO2  (cytoplasm)
   Genes: unknown gene and HMPREF1053_RS02320

36. 5-methyl-3-oxo-hexanoyl-ACPNADP+ oxidoreductase, EC 1.1.1.100
   5-methyl-3-oxo-hexanoyl-ACP + H+ + NADPH <-> 5-methyl-3-hydroxy-hexanoyl-ACP + NADP+  (cytoplasm)
   Genes: HMPREF1053_RS02330

37. 5-methyl-3-hydroxy-hexanoyl-ACP hydro-lyase, EC 4.2.1.59
   5-methyl-3-hydroxy-hexanoyl-ACP -> 5-methyl-trans-hex-2-enoyl-ACP + H2O  (cytoplasm)

38. 5-methyl-trans-hex-2-enoyl-ACPNAD+ oxidoreductase (A-specific), EC 1.3.1.9
   5-methyl-trans-hex-2-enoyl-ACP + H+ + NADH -> 5-methyl-hexanoyl-ACP + NAD+  (cytoplasm)
   Genes: HMPREF1053_RS05080

39. 5-methyl-hexanoyl-ACPmalonyl-[acyl-carrier-protein] C-acyltransferase (decarboxylating), EC 2.3.1.41
   5-methyl-hexanoyl-ACP + H+ + Malonyl-[acyl-carrier protein] -> 7-methyl-3-oxo-octanoyl-ACP + acyl carrier protein + CO2  (cytoplasm)
   Genes: HMPREF1053_RS02320 and unknown gene

40. 7-methyl-3-oxo-octanoyl-ACPNADP+ oxidoreductase, EC 1.1.1.100
   7-methyl-3-oxo-octanoyl-ACP + H+ + NADPH <-> 7-methyl-3-hydroxy-octanoyl-ACP + NADP+  (cytoplasm)
   Genes: HMPREF1053_RS02330

41. 7-methyl-3-hydroxy-octanoyl-ACP hydro-lyase, EC 4.2.1.59
   7-methyl-3-hydroxy-octanoyl-ACP -> 7-methyl-trans-oct-2-enoyl-ACP + H2O  (cytoplasm)

42. 7-methyl-trans-oct-2-enoyl-ACPNAD+ oxidoreductase (A-specific), EC 1.3.1.9
   7-methyl-trans-oct-2-enoyl-ACP + H+ + NADH -> 7-methyl-octanoyl-ACP + NAD+  (cytoplasm)
   Genes: HMPREF1053_RS05080

43. 7-methyl-octanoyl-ACPmalonyl-[acyl-carrier-protein] C-acyltransferase (decarboxylating), EC 2.3.1.41
   7-methyl-octanoyl-ACP + H+ + Malonyl-[acyl-carrier protein] -> 9-methyl-3-oxo-decanoyl-ACP + acyl carrier protein + CO2  (cytoplasm)
   Genes: unknown gene and HMPREF1053_RS02320

44. 9-methyl-3-oxo-decanoyl-ACPNADP+ oxidoreductase, EC 1.1.1.100
   9-methyl-3-oxo-decanoyl-ACP + H+ + NADPH <-> 9-methyl-3-hydroxy-decanoyl-ACP + NADP+  (cytoplasm)
   Genes: HMPREF1053_RS02330

45. 9-methyl-3-hydroxy-decanoyl-ACP hydro-lyase, EC 4.2.1.59
   9-methyl-3-hydroxy-decanoyl-ACP -> 9-methyl-trans-dec-2-enoyl-ACP + H2O  (cytoplasm)

46. 9-methyl-trans-dec-2-enoyl-ACPNAD+ oxidoreductase (A-specific), EC 1.3.1.9
   9-methyl-trans-dec-2-enoyl-ACP + H+ + NADH -> 9-methyl-decanoyl-ACP + NAD+  (cytoplasm)
   Genes: HMPREF1053_RS05080

47. 9-methyl-decanoyl-ACPmalonyl-[acyl-carrier-protein] C-acyltransferase (decarboxylating), EC 2.3.1.41
   9-methyl-decanoyl-ACP + H+ + Malonyl-[acyl-carrier protein] -> 11-methyl-3-oxo-dodecanoyl-ACP + acyl carrier protein + CO2  (cytoplasm)
   Genes: HMPREF1053_RS02320 and unknown gene

48. 11-methyl-3-oxo-dodecanoyl-ACPNADP+ oxidoreductase, EC 1.1.1.100
   11-methyl-3-oxo-dodecanoyl-ACP + H+ + NADPH <-> 11-methyl-3-hydroxy-dodecanoyl-ACP + NADP+  (cytoplasm)
   Genes: HMPREF1053_RS02330

49. 11-methyl-3-hydroxy-dodecanoyl-ACP hydro-lyase, EC 4.2.1.59
   11-methyl-3-hydroxy-dodecanoyl-ACP -> 11-methyl-trans-dodec-2-enoyl-ACP + H2O  (cytoplasm)

50. 11-methyl-trans-dodec-2-enoyl-ACPNAD+ oxidoreductase (A-specific), EC 1.3.1.9
   11-methyl-trans-dodec-2-enoyl-ACP + H+ + NADH -> 11-methyl-dodecanoyl-ACP + NAD+  (cytoplasm)
   Genes: HMPREF1053_RS05080

51. 4-methyl-3-oxo-hexanoyl-ACPmalonyl-[acyl-carrier-protein] C-acyltransferase (decarboxylating), EC 2.3.1.41
   2-methylbutanoyl-ACP,2-methylbutyryl-ACP + H+ + Malonyl-[acyl-carrier protein] -> 4-methyl-3-oxo-hexanoyl-ACP + acyl carrier protein + CO2  (cytoplasm)
   Genes: unknown gene and HMPREF1053_RS02320

52. 4-methyl-3-oxo-hexanoyl-ACPNADP+ oxidoreductase, EC 1.1.1.100
   4-methyl-3-oxo-hexanoyl-ACP + H+ + NADPH <-> 4-methyl-3-hydroxy-hexanoyl-ACP + NADP+  (cytoplasm)
   Genes: HMPREF1053_RS02330

53. 4-methyl-3-hydroxy-hexanoyl-ACP hydro-lyase, EC 4.2.1.59
   4-methyl-3-hydroxy-hexanoyl-ACP -> 4-methyl-trans-hex-2-enoyl-ACP + H2O  (cytoplasm)

54. 4-methyl-trans-hex-2-enoyl-ACPNAD+ oxidoreductase (A-specific), EC 1.3.1.9
   4-methyl-trans-hex-2-enoyl-ACP + H+ + NADH -> 4-methyl-hexanoyl-ACP + NAD+  (cytoplasm)
   Genes: HMPREF1053_RS05080

55. 4-methyl-hexanoyl-ACPmalonyl-[acyl-carrier-protein] C-acyltransferase (decarboxylating), EC 2.3.1.41
   4-methyl-hexanoyl-ACP + H+ + Malonyl-[acyl-carrier protein] -> 6-methyl-3-oxo-octanoyl-ACP + acyl carrier protein + CO2  (cytoplasm)
   Genes: unknown gene and HMPREF1053_RS02320

56. 6-methyl-3-oxo-octanoyl-ACPNADP+ oxidoreductase, EC 1.1.1.100
   6-methyl-3-oxo-octanoyl-ACP + H+ + NADPH <-> 6-methyl-3-hydroxy-octanoyl-ACP + NADP+  (cytoplasm)
   Genes: HMPREF1053_RS02330

57. 6-methyl-3-hydroxy-octanoyl-ACP hydro-lyase, EC 4.2.1.59
   6-methyl-3-hydroxy-octanoyl-ACP -> 6-methyl-trans-oct-2-enoyl-ACP + H2O  (cytoplasm)

58. 6-methyl-trans-oct-2-enoyl-ACPNAD+ oxidoreductase (A-specific), EC 1.3.1.9
   6-methyl-trans-oct-2-enoyl-ACP + H+ + NADH -> 6-methyl-octanoyl-ACP + NAD+  (cytoplasm)
   Genes: HMPREF1053_RS05080

59. 6-methyl-octanoyl-ACPmalonyl-[acyl-carrier-protein] C-acyltransferase (decarboxylating), EC 2.3.1.41
   6-methyl-octanoyl-ACP + H+ + Malonyl-[acyl-carrier protein] -> 8-methyl-3-oxo-decanoyl-ACP + acyl carrier protein + CO2  (cytoplasm)
   Genes: unknown gene and HMPREF1053_RS02320

60. 8-methyl-3-oxo-decanoyl-ACPNADP+ oxidoreductase, EC 1.1.1.100
   8-methyl-3-oxo-decanoyl-ACP + H+ + NADPH <-> 8-methyl-3-hydroxy-decanoyl-ACP + NADP+  (cytoplasm)
   Genes: HMPREF1053_RS02330

61. 8-methyl-3-hydroxy-decanoyl-ACP hydro-lyase, EC 4.2.1.59
   8-methyl-3-hydroxy-decanoyl-ACP -> 8-methyl-trans-dec-2-enoyl-ACP + H2O  (cytoplasm)

62. 8-methyl-trans-dec-2-enoyl-ACPNAD+ oxidoreductase (A-specific), EC 1.3.1.9
   8-methyl-trans-dec-2-enoyl-ACP + H+ + NADH -> 8-methyl-decanoyl-ACP + NAD+  (cytoplasm)
   Genes: HMPREF1053_RS05080

63. 8-methyl-decanoyl-ACPmalonyl-[acyl-carrier-protein] C-acyltransferase (decarboxylating), EC 2.3.1.41
   8-methyl-decanoyl-ACP + H+ + Malonyl-[acyl-carrier protein] -> 10-methyl-3-oxo-dodecanoyl-ACP + acyl carrier protein + CO2  (cytoplasm)
   Genes: HMPREF1053_RS02320 and unknown gene

64. 10-methyl-3-oxo-dodecanoyl-ACPNADP+ oxidoreductase, EC 1.1.1.100
   10-methyl-3-oxo-dodecanoyl-ACP + H+ + NADPH <-> 10-methyl-3-hydroxy-dodecanoyl-ACP + NADP+  (cytoplasm)
   Genes: HMPREF1053_RS02330

65. 10-methyl-3-hydroxy-dodecanoyl-ACP hydro-lyase, EC 4.2.1.59
   10-methyl-3-hydroxy-dodecanoyl-ACP -> 10-methyl-trans-dodec-2-enoyl-ACP + H2O  (cytoplasm)

66. 10-methyl-trans-dodec-2-enoyl-ACPNAD+ oxidoreductase (A-specific), EC 1.3.1.9
   10-methyl-trans-dodec-2-enoyl-ACP + H+ + NADH -> 10-methyl-dodecanoyl-ACP + NAD+  (cytoplasm)
   Genes: HMPREF1053_RS05080

67. 4-methyl-pentanoyl-ACPmalonyl-[acyl-carrier-protein] C-acyltransferase (decarboxylating), EC 2.3.1.41
   4-methyl-pentanoyl-ACP + H+ + Malonyl-[acyl-carrier protein] -> 6-methyl-3-oxo-heptanoyl-ACP + acyl carrier protein + CO2  (cytoplasm)
   Genes: HMPREF1053_RS02320 and unknown gene

68. 6-methyl-3-oxo-heptanoyl-ACPNADP+ oxidoreductase, EC 1.1.1.100
   6-methyl-3-oxo-heptanoyl-ACP + H+ + NADPH <-> 6-methyl-3-hydroxy-heptanoyl-ACP + NADP+  (cytoplasm)
   Genes: HMPREF1053_RS02330

69. 3-oxoacyl-[acyl-carrier-protein] synthase (n-C6:0), EC 2.3.1.41
   Butyryl-ACP (n-C4:0ACP) + H+ + Malonyl-[acyl-carrier protein] -> 3-Oxohexanoyl-[acyl-carrier protein] + acyl carrier protein + CO2  (cytoplasm)
   Genes: (HMPREF1053_RS02320 and unknown gene) or HMPREF1053_RS05845

70. 3-oxoacyl-[acyl-carrier-protein] reductase (n-C6:0), EC 1.1.1.100
   3-Oxohexanoyl-[acyl-carrier protein] + H+ + NADPH <-> (R)-3-Hydroxyhexanoyl-[acyl-carrier protein] + NADP+  (cytoplasm)
   Genes: HMPREF1053_RS02330

71. 6-methyl-heptanoyl-ACPmalonyl-[acyl-carrier-protein] C-acyltransferase (decarboxylating), EC 2.3.1.41
   6-methyl-heptanoyl-ACP + H+ + Malonyl-[acyl-carrier protein] -> 8-methyl-3-oxo-nonanoyl-ACP + acyl carrier protein + CO2  (cytoplasm)
   Genes: HMPREF1053_RS02320 and unknown gene

72. 8-methyl-3-oxo-nonanoyl-ACPNADP+ oxidoreductase, EC 1.1.1.100
   8-methyl-3-oxo-nonanoyl-ACP + H+ + NADPH <-> 8-methyl-3-hydroxy-nonanoyl-ACP + NADP+  (cytoplasm)
   Genes: HMPREF1053_RS02330

73. 3-oxoacyl-[acyl-carrier-protein] synthase (n-C8:0), EC 2.3.1.41
   H+ + Hexanoyl-ACP (n-C6:0ACP) + Malonyl-[acyl-carrier protein] -> 3-Oxooctanoyl-[acyl-carrier protein] + acyl carrier protein + CO2  (cytoplasm)
   Genes: (HMPREF1053_RS02320 and unknown gene) or HMPREF1053_RS05845

74. 3-oxoacyl-[acyl-carrier-protein] reductase (n-C8:0), EC 1.1.1.100
   3-Oxooctanoyl-[acyl-carrier protein] + H+ + NADPH <-> (R)-3-Hydroxyoctanoyl-[acyl-carrier protein] + NADP+  (cytoplasm)
   Genes: HMPREF1053_RS02330

75. 8-methyl-nonanoyl-ACPmalonyl-[acyl-carrier-protein] C-acyltransferase (decarboxylating), EC 2.3.1.41
   8-methyl-nonanoyl-ACP + H+ + Malonyl-[acyl-carrier protein] -> 10-methyl-3-oxo-undecanoyl-ACP + acyl carrier protein + CO2  (cytoplasm)
   Genes: unknown gene and HMPREF1053_RS02320

76. 10-methyl-3-oxo-undecanoyl-ACPNADP+ oxidoreductase, EC 1.1.1.100
   10-methyl-3-oxo-undecanoyl-ACP + H+ + NADPH <-> 10-methyl-3-hydroxy-undecanoyl-ACP + NADP+  (cytoplasm)
   Genes: HMPREF1053_RS02330

77. beta-ketoacyl-ACP synthase, EC 2.3.1.41
   Acetyl-ACP + H+ + Malonyl-[acyl-carrier protein] -> acyl carrier protein + Acetoacetyl-ACP + CO2  (cytoplasm)
   Genes: (unknown gene and HMPREF1053_RS02320) or HMPREF1053_RS05845

78. 3-oxoacyl-[acyl-carrier-protein] reductase (n-C4:0), EC 1.1.1.100
   Acetoacetyl-ACP + H+ + NADPH <-> (3R)-3-Hydroxyacyl-[acyl-carrier protein] + NADP+  (cytoplasm)
   Genes: HMPREF1053_RS02330

79. 10-methyl-trans-undec-2-enoyl-ACPNAD+ oxidoreductase (A-specific), EC 1.3.1.9
   10-methyl-trans-undec-2-enoyl-ACP + H+ + NADH -> 10-methyl-undecanoyl-ACP + NAD+  (cytoplasm)
   Genes: HMPREF1053_RS05080

80. enoyl-[acyl-carrier-protein] reductase (NADH) (n-C12:0), EC 1.3.1.9
   H+ + NADH + trans-Dodec-2-enoyl-[acyl-carrier protein] -> Dodecanoyl-ACP (n-C12:0ACP) + NAD+  (cytoplasm)
   Genes: HMPREF1053_RS05080

81. 12-methyl-trans-tridec-2-enoyl-ACPNAD+ oxidoreductase (A-specific), EC 1.3.1.9
   12-methyl-trans-tridec-2-enoyl-ACP + H+ + NADH -> 12-methyl-tridecanoyl-ACP + NAD+  (cytoplasm)
   Genes: HMPREF1053_RS05080

82. enoyl-[acyl-carrier-protein] reductase (NADH) (n-C14:0), EC 1.3.1.9
   H+ + NADH + trans-Tetradec-2-enoyl-[acyl-carrier protein] -> Myristoyl-ACP (n-C14:0ACP) + NAD+  (cytoplasm)
   Genes: HMPREF1053_RS05080

83. 14-methyl-trans-pentadec-2-enoyl-ACPNAD+ oxidoreductase (A-specific), EC 1.3.1.9
   14-methyl-trans-pentadec-2-enoyl-ACP + H+ + NADH -> 14-methyl-pentadecanoyl-ACP + NAD+  (cytoplasm)
   Genes: HMPREF1053_RS05080

84. enoyl-[acyl-carrier-protein] reductase (NADH) (n-C16:0), EC 1.3.1.9
   H+ + NADH + trans-Hexadec-2-enoyl-[acyl-carrier protein] -> NAD+ + Palmitoyl-ACP (n-C16:0ACP)  (cytoplasm)
   Genes: HMPREF1053_RS05080

85. enoyl-[acyl-carrier-protein] reductase (NADH) (n-C18:0), EC 1.3.1.9
   H+ + NADH + trans-octadec-2-enoyl-[acyl-carrier protein] -> NAD+ + Octadecanoyl-ACP (n-C18:0ACP)  (cytoplasm)
   Genes: HMPREF1053_RS05080

86. enoyl-[acyl-carrier-protein] reductase (NADH) (n-C4:0), EC 1.3.1.9
   But-2-enoyl-[acyl-carrier protein] + H+ + NADH -> Butyryl-ACP (n-C4:0ACP) + NAD+  (cytoplasm)
   Genes: HMPREF1053_RS05080

87. 4-methyl-trans-pent-2-enoyl-ACPNAD+ oxidoreductase (A-specific), EC 1.3.1.9
   4-methyl-trans-pent-2-enoyl-ACP + H+ + NADH -> 4-methyl-pentanoyl-ACP + NAD+  (cytoplasm)
   Genes: HMPREF1053_RS05080

88. enoyl-[acyl-carrier-protein] reductase (NADH) (n-C6:0), EC 1.3.1.9
   H+ + NADH + trans-Hex-2-enoyl-[acyl-carrier protein] -> Hexanoyl-ACP (n-C6:0ACP) + NAD+  (cytoplasm)
   Genes: HMPREF1053_RS05080

89. 6-methyl-trans-hept-2-enoyl-ACPNAD+ oxidoreductase (A-specific), EC 1.3.1.9
   6-methyl-trans-hept-2-enoyl-ACP + H+ + NADH -> 6-methyl-heptanoyl-ACP + NAD+  (cytoplasm)
   Genes: HMPREF1053_RS05080

90. enoyl-[acyl-carrier-protein] reductase (NADH) (n-C8:0), EC 1.3.1.9
   H+ + NADH + trans-Oct-2-enoyl-[acyl-carrier protein] -> NAD+ + Octanoyl-ACP (n-C8:0ACP)  (cytoplasm)
   Genes: HMPREF1053_RS05080

91. 8-methyl-trans-non-2-enoyl-ACPNAD+ oxidoreductase (A-specific), EC 1.3.1.9
   8-methyl-trans-non-2-enoyl-ACP + H+ + NADH -> 8-methyl-nonanoyl-ACP + NAD+  (cytoplasm)
   Genes: HMPREF1053_RS05080

92. Fatty-Acid- Coenzyme A Ligase (Tetradecanoate), EC 6.2.1.3
   ATP + CoA + tetradecanoate (n-C14:0) -> AMP + Diphosphate + Tetradecanoyl-CoA (n-C14:0CoA)  (cytoplasm)
   Genes: WP_005645934.1 or HMPREF1053_RS02800 or HMPREF1053_RS02245 or WP_005646446.1

93. C160 Fatty Acid Activation, EC 6.2.1.3
   ATP + CoA + Hexadecanoate (n-C16:0) -> AMP + Palmitoyl-CoA (n-C16:0CoA) + Diphosphate  (cytoplasm)
   Genes: HMPREF1053_RS02800 or WP_005645934.1 or WP_005646446.1 or HMPREF1053_RS02245

94. Fatty-Acid- Coenzyme A Ligase (Hexadecenoate)
   ATP + CoA + Hexadecenoate (n-C16:1) <-> AMP + Hexadecenoyl-CoA (n-C16:1CoA) + Diphosphate  (cytoplasm)
   Genes: HMPREF1053_RS02245 or WP_005646446.1 or WP_005645934.1 or HMPREF1053_RS02800

95. C180 Fatty Acid Activation, EC 6.2.1.3
   ATP + CoA + octadecanoate (n-C18:0) -> AMP + Diphosphate + Stearoyl-CoA (n-C18:0CoA)  (cytoplasm)
   Genes: WP_005646446.1 or HMPREF1053_RS02245 or HMPREF1053_RS02800 or WP_005645934.1

96. C181 Fatty Acid Activation, EC 6.2.1.3
   ATP + CoA + octadecenoate (n-C18:1) -> AMP + Octadecenoyl-CoA (n-C18:1CoA) + Diphosphate  (cytoplasm)
   Genes: HMPREF1053_RS02245 or WP_005646446.1 or HMPREF1053_RS02800 or WP_005645934.1

97. fatty-acid--CoA ligase (ANTEISO15), EC 6.2.1.3
   ATP + CoA + Fatty acid (Anteiso-C15:0) <-> fa4coa,Anteiso-C15:0 CoA Anteisopentadecanoyl-CoA + AMP + Diphosphate  (cytoplasm)
   Genes: WP_005646446.1 or HMPREF1053_RS02245 or HMPREF1053_RS02800 or WP_005645934.1

98. fatty-acid--CoA ligase (ANTEISO17), EC 6.2.1.3
   ATP + CoA + Fatty acid (Anteiso-C17:0) <-> fa12coa,Anteiso-C17:0 CoA Anteisoheptadecanoyl-CoA + AMP + Diphosphate  (cytoplasm)
   Genes: HMPREF1053_RS02245 or WP_005646446.1 or HMPREF1053_RS02800 or WP_005645934.1

99. fatty-acid--CoA ligase (ISO14), EC 6.2.1.3
   ATP + CoA + Fatty acid (Iso-C14:0) <-> AMP + fa1coa,Iso-C14:0 CoA Isotetradecanoyl-CoA + Diphosphate  (cytoplasm)
   Genes: HMPREF1053_RS02800 or WP_005645934.1 or HMPREF1053_RS02245 or WP_005646446.1

100. fatty-acid--CoA ligase (ISO15), EC 6.2.1.3
   ATP + CoA + Fatty acid (Iso-C15:0) <-> AMP + fa3coa,Iso-C15:0 CoA Isopentadecanoyl-CoA + Diphosphate  (cytoplasm)
   Genes: HMPREF1053_RS02800 or WP_005645934.1 or WP_005646446.1 or HMPREF1053_RS02245

101. fatty-acid--CoA ligase (ISO16), EC 6.2.1.3
   ATP + CoA + Fatty acid (iso-C16:0) <-> AMP + fa6coa,Iso-C16:0 CoA Isohexadecanoyl-CoA + Diphosphate  (cytoplasm)
   Genes: WP_005646446.1 or HMPREF1053_RS02245 or WP_005645934.1 or HMPREF1053_RS02800

102. fatty-acid--CoA ligase (ISO17), EC 6.2.1.3
   ATP + CoA + Fatty acid (Iso-C17:0) <-> AMP + fa11coa, Iso-C17:0 CoA Isoheptadecanoyl-CoA + Diphosphate  (cytoplasm)
   Genes: HMPREF1053_RS02245 or WP_005646446.1 or WP_005645934.1 or HMPREF1053_RS02800